Organism: Gottschalkia acidurici 9a, genome GCF_000299355.1 (Tissierellia); 5 of 7 orthologous groups of one pathway present.

- PncA, Ureidoacrylate amidohydrolase (COG1335; EC 3.5.1.110): CURI_RS14565 (WP_014969012.1, 207 aa)
  (1) (Z)-3-ureidoacrylate + H2O + H(+) = (Z)-3-aminoacrylate + NH4(+) + CO2. (2) (Z)-2-methylureidoacrylate + H2O + H(+) = (Z)-2-methylaminoacrylate + NH4(+) + CO2
- RidA, Enamine deaminase RidA (COG0251; EC 3.5.99.10): CURI_RS03805 (WP_014966961.1, 131 aa), CURI_RS09890 (WP_014968114.1, 126 aa)
  (1) 2-iminobutanoate + H2O = 2-oxobutanoate + NH4(+). (2) 2-iminopropanoate + H2O = pyruvate + NH4(+)
- NfnB, Malonic semialdehyde reductase (COG0778; EC 1.1.1.298): CURI_RS00255 (WP_014966270.1, 188 aa), CURI_RS02125 (WP_014966637.1, 185 aa), CURI_RS02330 (WP_041701416.1, 235 aa), CURI_RS03160 (WP_014966837.1, 272 aa), CURI_RS09825 (WP_014968103.1, 167 aa), CURI_RS10205 (WP_041701771.1, 271 aa), CURI_RS11515 (WP_014968439.1, 187 aa), CURI_RS13865 (WP_014968902.1, 172 aa)
  3-hydroxypropanoate + NADP(+) = 3-oxopropanoate + NADPH + H(+)
- RutF, NADH-flavin reductase (COG1853; EC 1.5.1.42): CURI_RS11625 (WP_014968460.1, 169 aa)
  FMNH2 + NAD(+) = FMN + NADH + 2 H(+)
- UraA, Xanthine/uracil permease (COG2233): CURI_RS08470 (WP_014967836.1, 414 aa), CURI_RS13585 (WP_014968847.1, 452 aa), CURI_RS14040 (WP_014968936.1, 445 aa), CURI_RS14590 (WP_014969017.1, 449 aa), CURI_RS14600 (WP_014969018.1, 449 aa), CURI_RS14925 (WP_014966868.1, 520 aa)
Not found in this genome: SsuD (COG2141), YdfG (COG4221)

Pathway or system: Pyrimidine degradation.
